A KEGG organism pathway
Organism: Oncorhynchus masou masou (cherry salmon) (Eukaryotes > Animals > Fishes > other Teleostei)
Genes are placed on KEGG's reference pathway by orthology. The organism may not use every step.

[Interactions and regulation (reference wiring, genes placed by orthology)]
- 135511991 [CSNK1E] group (135511991 [CSNK1E], 135523700 [CSNK1E], 135554223 [CSNK1E], 135555548 [CSNK1E]) phosphorylates per2/135558622 [PER2].
- per2/135558622 [PER2] activates the complex of 135511991 [CSNK1E] group + per2/135558622 [PER2].
- The complex of 135511991 [CSNK1E] group + per2/135558622 [PER2] changes state to the complex of 135511991 [CSNK1E] group + per2/135558622 [PER2].
- The complex of 135511991 [CSNK1E] group + per2/135558622 [PER2] changes state to the complex of 135511991 [CSNK1E] group + per2/135558622 [PER2].
- The complex of 135511991 [CSNK1E] group + per2/135558622 [PER2] inhibits the complex of 135503830 [ARNTL]/135524169 [ARNTL] + clocka/135513022 [CLOCK].
- The complex of 135503830 [ARNTL]/135524169 [ARNTL] + clocka/135513022 [CLOCK] induces expression of per2/135558622 [PER2] and 135512087 [HLF]/135555386 [HLF].
- 135512087 [HLF]/135555386 [HLF] induces expression of clocka/135513022 [CLOCK] and 135503830 [ARNTL]/135524169 [ARNTL].
- lsm12b/135554192 [LSM12] indirectly activates per2/135558622 [PER2].

[Genes]
- 135513022: circadian locomoter output cycles protein kaput-like isoform X1 [K02223; EC 2.3.1.48]
- clocka (135556303): (RefSeq) circadian locomoter output cycles protein kaput [K02223; EC 2.3.1.48]
- 135503830: basic helix-loop-helix ARNT-like protein 1 [K02296]
- 135524169: basic helix-loop-helix ARNT-like protein 1 isoform X1 [K02296]
- per2 (135514993): (RefSeq) period circadian protein homolog 2 isoform X1 [K02633]
- 135558622: period circadian protein homolog 2-like [K02633]
- 135519105: glycogen synthase kinase-3 beta isoform X1 [K03083; EC 2.7.11.26]
- 135542489: glycogen synthase kinase-3 beta-like isoform X1 [K03083; EC 2.7.11.26]
- 135543586: glycogen synthase kinase-3 beta-like isoform X1 [K03083; EC 2.7.11.26]
- 135547419: glycogen synthase kinase-3 beta-like isoform X1 [K03083; EC 2.7.11.26]
- 135511991: casein kinase I-like [K08960; EC 2.7.11.1]
- 135523700: casein kinase I-like [K08960; EC 2.7.11.1]
- 135554223: casein kinase I [K08960; EC 2.7.11.1]
- 135555548: casein kinase I-like isoform X1 [K08960; EC 2.7.11.1]
- 135512087: hepatic leukemia factor-like [K09057]
- 135555386: hepatic leukemia factor-like [K09057]
- lsm12b (135523591): protein LSM12 homolog A [K23643]
- 135554192: protein LSM12 homolog A [K23643]

Name of this pathway: Circadian rhythm - fly - Oncorhynchus masou masou (cherry salmon)
KEGG pathway omm04711
Class: Organismal Systems > Environmental adaptation
